Pathway: O-Antigen nucleotide sugar biosynthesis - Clostridium estertheticum
KEGG pathway ceu00541
Organism: Clostridium estertheticum (Prokaryotes > Bacteria > Clostridia > Clostridium)
The steps and any description are KEGG's general ones. This genome's genes are matched to them by orthology.
Class: Metabolism > Glycan biosynthesis and metabolism

The O-antigen is a repetitive glycan polymer with a repeat unit of two to six sugar residues, and comprises the outermost and immunogenic domain of the lipopolysaccharide (map00540). Most of the sugar residues are derived from nucleotide sugars and the genes for their biosynthesis seem to be well conserved among Gram-negative bacterial species. They include UDP-sugars synthesized from Glc-1P via UDP-Glc or from GlcNAc-1P via UDP-GlcNAc, GDP-sugars synthesized from Fru-6P via GDP-Man, and dTDP-sugars and CDP-sugars synthesized from Glc-1P via dTDP-Glc and CDP-Glc, respectively. CMP-sugars are also synthesized from UDP-GlcNAc. The O-antigen nucleotide sugar biosynthesis genes often form gene clusters with glycosyltransferase genes and other processing genes such as for translocation and polymerization.

[dTDP-Qui3NAc biosynthesis, Glc-1P => dTDP-Qui3NAc (module M01024, complete in this genome)]
1. D-Glucose 1-phosphate => dTDP-glucose. dTTP + D-Glucose 1-phosphate <=> Diphosphate + dTDP-glucose (R02328, EC 2.7.7.24). Catalysed by glucose-1-phosphate thymidylyltransferase: A7L45_16855, A7L45_18655, A7L45_20295.
2. dTDP-glucose => dTDP-4-oxo-6-deoxy-D-glucose. dTDP-glucose <=> dTDP-4-oxo-6-deoxy-D-glucose + H2O (R06513, EC 4.2.1.46). Catalysed by dTDP-glucose 4,6-dehydratase: A7L45_18645, A7L45_20290.
3. dTDP-4-oxo-6-deoxy-D-glucose <=> dTDP-3-oxo-6-deoxy-D-glucose (R06424, EC 5.3.2.4). Catalysed by TDP-4-oxo-6-deoxy-alpha-D-glucose-3,4-oxoisomerase: A7L45_16800.
4. dTDP-3-oxo-6-deoxy-D-glucose => dTDP-3-amino-3,6-dideoxy-D-glucose. dTDP-3-oxo-6-deoxy-D-glucose + L-Glutamate <=> dTDP-3-amino-3,6-dideoxy-D-glucose + 2-Oxoglutarate (R06423, EC 2.6.1.89). Catalysed by dTDP-3-amino-3,6-dideoxy-alpha-D-glucopyranose transaminase: A7L45_16795.
5. dTDP-3-amino-3,6-dideoxy-D-glucose => dTDP-3-acetamido-3,6-dideoxy-alpha-D-glucose. Acetyl-CoA + dTDP-3-amino-3,6-dideoxy-D-glucose <=> CoA + dTDP-3-acetamido-3,6-dideoxy-alpha-D-glucose (R12549, EC 2.3.1.-). Catalysed by dTDP-D-Quip3N acetylase: A7L45_16805.

[dTDP-L-Rha biosynthesis, Glc-1P => dTDP-L-Rha (module M00793, complete in this genome)]
1. D-Glucose 1-phosphate => dTDP-glucose. Reaction R02328 (A7L45_16855, A7L45_18655, A7L45_20295), as in step 1 of module M01024.
2. dTDP-glucose => dTDP-4-oxo-6-deoxy-D-glucose. Reaction R06513 (A7L45_18645, A7L45_20290), as in step 2 of module M01024.
3. dTDP-4-oxo-6-deoxy-D-glucose <=> dTDP-4-dehydro-beta-L-rhamnose (R06514, EC 5.1.3.13). Catalysed by dTDP-4-dehydrorhamnose 3,5-epimerase: A7L45_18650, A7L45_20285.
4. dTDP-4-dehydro-beta-L-rhamnose => dTDP-L-rhamnose. dTDP-L-rhamnose + NADP+ <=> dTDP-4-dehydro-beta-L-rhamnose + NADPH + H+ (R02777, EC 1.1.1.133). Catalysed by dTDP-4-dehydrorhamnose reductase: A7L45_15695, A7L45_20215, A7L45_20395.

[UDP-ManNAc3NAcA biosynthesis, UDP-GlcNAc => UDP-ManNAc3NAcA (module M01035, partly present)]
1. UDP-N-acetyl-alpha-D-glucosamine => UDP-N-acetyl-2-amino-2-deoxy-D-glucuronate. UDP-N-acetyl-alpha-D-glucosamine + 2 NAD+ + H2O <=> UDP-N-acetyl-2-amino-2-deoxy-D-glucuronate + 2 NADH + 2 H+ (R00421, EC 1.1.1.136). Catalysed by UDP-N-acetyl-D-glucosamine dehydrogenase: A7L45_12165.
2. UDP-N-acetyl-2-amino-2-deoxy-D-glucuronate => UDP-2-acetamido-2-deoxy-alpha-D-ribo-hex-3-uluronate. UDP-N-acetyl-2-amino-2-deoxy-D-glucuronate + NAD+ <=> UDP-2-acetamido-2-deoxy-alpha-D-ribo-hex-3-uluronate + NADH + H+ (R10140, EC 1.1.1.335). Catalysed by UDP-N-acetyl-2-amino-2-deoxyglucuronate dehydrogenase: A7L45_12160.
3. UDP-2-acetamido-2-deoxy-alpha-D-ribo-hex-3-uluronate => UDP-2-acetamido-3-amino-2,3-dideoxy-alpha-D-glucuronate. UDP-2-acetamido-2-deoxy-alpha-D-ribo-hex-3-uluronate + L-Glutamate <=> UDP-2-acetamido-3-amino-2,3-dideoxy-alpha-D-glucuronate + 2-Oxoglutarate (R10141, EC 2.6.1.98). Catalysed by UDP-2-acetamido-2-deoxy-ribo-hexuluronate aminotransferase: A7L45_10740.
4. UDP-2-acetamido-3-amino-2,3-dideoxy-alpha-D-glucuronate => UDP-2,3-diacetamido-2,3-dideoxy-alpha-D-glucuronate. Reaction R10100. No gene is listed for this step.
5. UDP-2,3-diacetamido-2,3-dideoxy-alpha-D-glucuronate <=> UDP-2,3-diacetamido-2,3-dideoxy-alpha-D-mannuronate (R09600, EC 5.1.3.23). Catalysed by UDP-GlcNAc3NAcA epimerase: A7L45_12065.

[CMP-Leg5Ac7Ac biosynthesis, UDP-BacNAc4NAc => CMP-Leg5Ac7Ac (module M01011, partly present)]
1. UDP-N,N'-diacetylbacillosamine => 2,4-Diacetamido-2,4,6-trideoxy-D-mannopyranose. UDP-N,N'-diacetylbacillosamine + H2O <=> UDP + 2,4-Diacetamido-2,4,6-trideoxy-D-mannopyranose (R10187, EC 3.2.1.184). Catalysed by GDP/UDP-N,N'-diacetylbacillosamine 2-epimerase (hydrolysing): A7L45_12140.
2. 2,4-Diacetamido-2,4,6-trideoxy-D-mannopyranose => N,N'-Diacetyllegionaminate. 2,4-Diacetamido-2,4,6-trideoxy-D-mannopyranose + Phosphoenolpyruvate + H2O <=> N,N'-Diacetyllegionaminate + Orthophosphate (R10304, EC 2.5.1.101). Catalysed by N,N'-diacetyllegionaminate synthase: A7L45_12145.
3. N,N'-Diacetyllegionaminate => CMP-N,N'-diacetyllegionaminate. Reaction R10182. No gene is listed for this step.

[Further reactions]
  UDP-glucose => UDP-glucuronate. UDP-glucose + H2O + 2 NAD+ <=> UDP-glucuronate + 2 NADH + 2 H+ (R00286, EC 1.1.1.22). Catalysed by UDPglucose 6-dehydrogenase: A7L45_12325.
  2,4-Bis(acetamido)-2,4,6-trideoxy-beta-L-altropyranose => Pseudaminic acid. 2,4-Bis(acetamido)-2,4,6-trideoxy-beta-L-altropyranose + Phosphoenolpyruvate + H2O <=> Pseudaminic acid + Orthophosphate (R09841, EC 2.5.1.97). Catalysed by pseudaminic acid synthase: A7L45_14325.
  GDP-4-dehydro-6-deoxy-D-mannose => GDP-4-amino-4,6-dideoxy-alpha-D-mannose. GDP-4-amino-4,6-dideoxy-alpha-D-mannose + 2-Oxoglutarate <=> GDP-4-dehydro-6-deoxy-D-mannose + L-Glutamate (R10460, EC 2.6.1.102). Catalysed by perosamine synthetase: A7L45_09460, A7L45_12105.
  UDP-N-acetyl-alpha-D-glucosamine <=> UDP-N-acetyl-D-mannosamine (R00420, EC 5.1.3.14). Catalysed by UDP-N-acetylglucosamine 2-epimerase (non-hydrolysing): A7L45_01175.
  D-Mannose 1-phosphate <=> GDP-mannose. GTP + D-Mannose 1-phosphate <=> Diphosphate + GDP-mannose (R00885, EC 2.7.7.13). Catalysed by mannose-1-phosphate guanylyltransferase: A7L45_00815.
  D-Glucose 1-phosphate <=> UDP-glucose. UTP + D-Glucose 1-phosphate <=> Diphosphate + UDP-glucose (R00289, EC 2.7.7.9). Catalysed by UTP--glucose-1-phosphate uridylyltransferase: A7L45_12175, A7L45_20305.
  N-Acetyl-alpha-D-glucosamine 1-phosphate => UDP-N-acetyl-alpha-D-glucosamine. UTP + N-Acetyl-alpha-D-glucosamine 1-phosphate <=> Diphosphate + UDP-N-acetyl-alpha-D-glucosamine (R00416, EC 2.7.7.23). Catalysed by bifunctional UDP-N-acetylglucosamine pyrophosphorylase / glucosamine-1-phosphate N-acetyltransferase: A7L45_21330.

[Compounds on the reference map, across all species]
UDP-glucose; UDP-N-acetyl-alpha-D-glucosamine; UDP-alpha-D-galactose; D-Fructose 6-phosphate; GDP-mannose; D-Glucose 1-phosphate; CMP-N-acetylneuraminate; UDP-glucuronate; UDP-N-acetyl-D-galactosamine; N-Acetylneuraminate; D-Mannose 6-phosphate; GDP-L-fucose; CDP-glucose; UDP-D-galacturonate; D-Mannose 1-phosphate; N-Acetyl-D-mannosamine; dTDP-4-dehydro-beta-L-rhamnose; dTDP-glucose; UDP-N-acetyl-D-mannosamine; CDP-4-dehydro-6-deoxy-D-glucose; GDP-4-dehydro-6-deoxy-D-mannose; CDP-abequose; UDP-L-iduronate; GDP-6-deoxy-D-talose; GDP-6-deoxy-D-mannose; dTDP-6-deoxy-beta-L-talose; dTDP-L-rhamnose; CDP-3,6-dideoxy-D-glucose; CDP-3,6-dideoxy-D-mannose; UDP-alpha-D-galactofuranose; dTDP-4-amino-4,6-dideoxy-D-glucose; CDP-4-dehydro-3,6-dideoxy-D-glucose; dTDP-4-amino-4,6-dideoxy-D-galactose; N-Acetyl-alpha-D-glucosamine 1-phosphate; UDP-N-acetyl-2-amino-2-deoxy-D-glucuronate; UDP-2-acetamido-4-dehydro-2,6-dideoxyglucose; UDP-2-acetamido-4-amino-2,4,6-trideoxy-alpha-D-glucose; dTDP-4-acetamido-4,6-dideoxy-D-glucose; UDP-N-acetyl-D-mannosaminouronate; dTDP-D-fucose; dTDP-4-oxo-6-deoxy-D-glucose; dTDP-3-oxo-6-deoxy-D-glucose; dTDP-3-amino-3,6-dideoxy-D-glucose; UDP-N-acetyl-D-galactosaminuronic acid; CDP-4-dehydro-3,6-dideoxy-D-glucose epimer; CDP-ascarylose; UDP-2,3-diacetamido-2,3-dideoxy-alpha-D-glucuronate; UDP-2,3-diacetamido-2,3-dideoxy-alpha-D-mannuronate; UDP-2-acetamido-2,6-dideoxy-beta-L-arabino-hexos-4-ulose; dTDP-3-amino-3,6-dideoxy-alpha-D-galactopyranose; dTDP-3-dehydro-6-deoxy-alpha-D-galactopyranose; UDP-4-amino-4,6-dideoxy-N-acetyl-beta-L-altrosamine; UDP-2,4-bis(acetamido)-2,4,6-trideoxy-beta-L-altropyranose; 2,4-Bis(acetamido)-2,4,6-trideoxy-beta-L-altropyranose; Pseudaminic acid; CMP-pseudaminic acid; dTDP-3-acetamido-3,6-dideoxy-alpha-D-galactopyranose; UDP-2-acetamido-3-amino-2,3-dideoxy-alpha-D-glucuronate; UDP-2-acetamido-2-deoxy-alpha-D-ribo-hex-3-uluronate; dTDP-4-acetamido-4,6-dideoxy-alpha-D-galactose; GDP-4-dehydro-3,6-dideoxy-alpha-D-mannose; GDP-beta-L-colitose; GDP-4-amino-4,6-dideoxy-alpha-D-mannose; GDP-4-acetamido-4,6-dideoxy-alpha-D-mannose; dTDP-alpha-D-fucofuranose; UDP-2-acetamido-2,6-dideoxy-beta-L-talose; UDP-2-acetamido-2,6-dideoxy-beta-L-lyxo-4-hexulose; UDP-N-acetyl-beta-L-fucosamine; UDP-2-acetamido-2-deoxy-alpha-D-galacturonamide; UDP-2,3-dideoxy-2-acetamido-3-acetamidino-alpha-D-mannuronic acid; UDP-2-acetamido-4-(D-alanylamino)-2,4,6-trideoxy-alpha-D-glucopyranose; UDP-2-acetamido-4-(D-alanylamino)-2,4,6-trideoxy-alpha-D-mannopyranose; 2-Acetamido-4-(D-alanylamino)-2,4,6-trideoxy-D-mannopyranose; 5-N-Acetyl-7-N-(D-alanyl)-legionaminic acid; CMP-5-N-acetyl-7-N-(D-alanyl)-legionaminic acid; UDP-2,4-diacetamido-2,4,6-trideoxy-beta-L-idose; UDP-2,4-diacetamido-2,4,6-trideoxy-beta-L-gulose; 2,4-Diacetamido-2,4,6-trideoxy-beta-L-gulose; 5,7-Diacetamido-3,5,7,9-tetradeoxy-L-glycero-D-galacto-non-2-ulosonic acid; CMP-5,7-diacetamido-3,5,7,9-tetradeoxy-L-glycero-D-galacto-non-2-ulosonic acid; dTDP-3-acetamido-3,6-dideoxy-alpha-D-glucose; UDP-2-acetamido-2,6-dideoxy-beta-L-mannose; UDP-2-acetamido-2,6-dideoxy-beta-L-glucose; UDP-2-acetamido-2,6-dideoxy-alpha-D-galactose; UDP-2-acetamido-2,6-dideoxy-alpha-D-glucose; UDP-2,6-dideoxy-2-acetamidino-beta-L-galactose; UDP-4-amino-4,6-dideoxy-N-acetyl-beta-L-idosamine; GDP-N-formyl-alpha-D-perosamine; UDP-2-acetamido-4-amino-2,4,6-trideoxy-D-galactose; UDP-2-acetamido-2-deoxy-L-altruronic acid

[Modules complete in this genome]
  dTDP-L-Rha biosynthesis, Glc-1P => dTDP-L-Rha (M00793)
  dTDP-Qui3NAc biosynthesis, Glc-1P => dTDP-Qui3NAc (M01024)

[Related pathways]
  Amino sugar and nucleotide sugar metabolism
